EMBL GEMs Streptococcus didelphis DSM 15616: Butanoate metabolism
Organism: Streptococcus didelphis DSM 15616
3 reactions and 4 genes.
The model file names no subsystems; reactions are grouped by the subsystem or pathway that their identifiers have in BiGG, VMH, KEGG or MetaCyc, so a group may be only a fragment of its pathway.

- ATP + Butyrate (n-C4:0) → ADP + Butanoyl phosphate in the cytosol. Butyrate kinase (EC 2.7.2.7), encoded by buk [WP_018367086_1].
- Butanoyl-CoA + Phosphate ⇌ Coenzyme A + Butanoyl phosphate in the cytosol. Phosphate butyryltransferase (EC 2.3.1.19), encoded by pta [WP_018365921_1] or A3GU_RS0108380 [WP_018367085_1].
- CO2 + H2O ⇌ H+ + Bicarbonate in the cytosol. HCO3 equilibration reaction (EC 4.2.1.1), encoded by A3GU_RS0104455 [WP_018366345_1] (can also be spontaneous).

Genes: buk, A3GU_RS0104455, pta, A3GU_RS0108380